Chromatin organisation > DNA methylation > RNA-independent DNA methylation > ASI1-AIPP1-EDM2 chromatin silencing regulator complex
Actinidia chinensis, MapMan bin assignment (PLAZA 5.0)

Identifier: 12.5.2.5
Parent bin: Chromatin organisation > DNA methylation > RNA-independent DNA methylation
Child terms with annotated genes: Chromatin organisation > DNA methylation > RNA-independent DNA methylation > ASI1-AIPP1-EDM2 chromatin silencing regulator complex > component ASI1/IBM2 (3); Chromatin organisation > DNA methylation > RNA-independent DNA methylation > ASI1-AIPP1-EDM2 chromatin silencing regulator complex > component AIPP1/EDM3 (2); Chromatin organisation > DNA methylation > RNA-independent DNA methylation > ASI1-AIPP1-EDM2 chromatin silencing regulator complex > component EDM2 (2)

Chromatin organisation > DNA methylation > RNA-independent DNA methylation > ASI1-AIPP1-EDM2 chromatin silencing regulator complex > component ASI1/IBM2 (3):
Actinidia15723, Actinidia14655, Actinidia15808

Chromatin organisation > DNA methylation > RNA-independent DNA methylation > ASI1-AIPP1-EDM2 chromatin silencing regulator complex > component AIPP1/EDM3 (2):
- Actinidia26441
- Actinidia06873

Chromatin organisation > DNA methylation > RNA-independent DNA methylation > ASI1-AIPP1-EDM2 chromatin silencing regulator complex > component EDM2 (2):
- Actinidia10784
- Actinidia10757
